Iron-sulfur cluster biosynthesis in Pseudohaemophilus paraphrohaemolyticus

Class: Cofactor biosynthesis. Proteins placed by automatic annotation (unreviewed entries).

Member: cysteine desulfurase (EC 2.8.1.7). Genes: iscS (DPV92_07345, A0A369ZM95)
  (sulfur carrier)-H + L-cysteine = (sulfur carrier)-SH + L-alanine [RHEA:43892]
